Organism: Calamus simplicifolius
Source: MapMan bin assignment (PLAZA 5.0)

Genes assigned to this bin (1):
- CALSI_Maker00013966

MapMan bin: Vesicle trafficking > post-Golgi trafficking > vesicle tethering > RAB-GTPase membrane association > RAB-GDI displacement factor (GDF) activities > A-class Rab-GDF protein
Identifier: 22.3.4.4.3.1
Parent bin: Vesicle trafficking > post-Golgi trafficking > vesicle tethering > RAB-GTPase membrane association > RAB-GDI displacement factor (GDF) activities
